A KEGG organism pathway
Organism: Sporisorium graminicola (Eukaryotes > Fungi > Basidiomycetes > Ustilaginomycetes)
Projected from a reference pathway through KEGG orthologs, so not all of it need apply to this organism.

Reaction sequence 1 (genes listed for only part of it)
Step 1: 1-Phosphatidyl-D-myo-inositol => 1-Phosphatidyl-1D-myo-inositol 4-phosphate. ATP + 1-Phosphatidyl-D-myo-inositol <=> ADP + 1-Phosphatidyl-1D-myo-inositol 4-phosphate (R03361, EC 2.7.1.67). Catalysed by phosphatidylinositol 4-kinase A: EX895_003581; phosphatidylinositol 4-kinase type 2: EX895_004721; phosphatidylinositol 4-kinase B: EX895_005736.
Step 2: 1-Phosphatidyl-1D-myo-inositol 4-phosphate => 1-Phosphatidyl-D-myo-inositol 4,5-bisphosphate. ATP + 1-Phosphatidyl-1D-myo-inositol 4-phosphate <=> ADP + 1-Phosphatidyl-D-myo-inositol 4,5-bisphosphate (R03469, EC 2.7.1.68). Catalysed by 1-phosphatidylinositol-4-phosphate 5-kinase: EX895_001238.
Step 3: 1-Phosphatidyl-D-myo-inositol 4,5-bisphosphate => D-myo-Inositol 1,4,5-trisphosphate. Reaction R03435. No gene is listed for this step.
Step 4: D-myo-Inositol 1,4,5-trisphosphate => 1D-myo-Inositol 1,3,4,5-tetrakisphosphate. Reaction R03433. No gene is listed for this step.

Reaction sequence 2 (genes listed for only part of it)
Step 1: 1D-myo-Inositol 1,3,4-trisphosphate => 1D-myo-Inositol 1,3,4,6-tetrakisphosphate. Reaction R03429. No gene is listed for this step.
Step 2: 1D-myo-Inositol 1,3,4,6-tetrakisphosphate => 1D-myo-Inositol 1,3,4,5,6-pentakisphosphate. ATP + 1D-myo-Inositol 1,3,4,6-tetrakisphosphate <=> ADP + 1D-myo-Inositol 1,3,4,5,6-pentakisphosphate (R03478, EC 2.7.1.140). Catalysed by inositol-polyphosphate multikinase: EX895_005705.
Step 3: 1D-myo-Inositol 1,3,4,5,6-pentakisphosphate => Phytic acid. Phytic acid + ADP <=> 1D-myo-Inositol 1,3,4,5,6-pentakisphosphate + ATP (R05202, EC 2.7.1.158). Catalysed by inositol-pentakisphosphate 2-kinase: EX895_002586.

Further reactions
- 1D-myo-Inositol 3-phosphate => myo-Inositol. 1D-myo-Inositol 3-phosphate + H2O <=> myo-Inositol + Orthophosphate (R01187, EC 3.1.3.25). Catalysed by myo-inositol-1(or 4)-monophosphatase: EX895_005408.
- 1-Phosphatidyl-D-myo-inositol => Inositol 1-phosphate. 1-Phosphatidyl-D-myo-inositol + H2O <=> Inositol 1-phosphate + 1,2-Diacyl-sn-glycerol (R03332, EC 3.1.4.3, 4.6.1.13). Catalysed by phospholipase C: EX895_004223; 1-phosphatidylinositol phosphodiesterase: EX895_002212.
- Inositol 1-phosphate => myo-Inositol. Inositol 1-phosphate + H2O <=> myo-Inositol + Orthophosphate (R01185, EC 3.1.3.25). Catalysed by myo-inositol-1(or 4)-monophosphatase: EX895_005408.
- 3-Oxopropanoate => Acetyl-CoA. 3-Oxopropanoate + CoA + NAD+ <=> Acetyl-CoA + CO2 + NADH + H+ (R00705, EC 1.2.1.18, 1.2.1.27). Catalysed by malonate-semialdehyde dehydrogenase (acetylating) / methylmalonate-semialdehyde dehydrogenase: EX895_000408.
- 3-Oxopropanoate => Acetyl-CoA. 3-Oxopropanoate + CoA + NADP+ <=> Acetyl-CoA + CO2 + NADPH + H+ (R00706, EC 1.2.1.18). Catalysed by malonate-semialdehyde dehydrogenase (acetylating) / methylmalonate-semialdehyde dehydrogenase: EX895_000408.
- Glycerone phosphate => D-Glyceraldehyde 3-phosphate. D-Glyceraldehyde 3-phosphate <=> Glycerone phosphate (R01015, EC 5.3.1.1). Catalysed by triosephosphate isomerase (TIM): EX895_002460, EX895_005550.
- myo-Inositol => D-Glucuronate. myo-Inositol + Oxygen <=> D-Glucuronate + H2O (R01184, EC 1.13.99.1). Catalysed by inositol oxygenase: EX895_000047.
- myo-Inositol => 1-Phosphatidyl-D-myo-inositol. CDP-diacylglycerol + myo-Inositol <=> CMP + 1-Phosphatidyl-D-myo-inositol (R01802, EC 2.7.8.11). Catalysed by CDP-diacylglycerol--inositol 3-phosphatidyltransferase: EX895_000848.
- 1-Phosphatidyl-D-myo-inositol => 1-Phosphatidyl-1D-myo-inositol 3-phosphate. ATP + 1-Phosphatidyl-D-myo-inositol <=> ADP + 1-Phosphatidyl-1D-myo-inositol 3-phosphate (R03362, EC 2.7.1.137). Catalysed by phosphatidylinositol 3-kinase: EX895_000681.
- 1-Phosphatidyl-D-myo-inositol 4,5-bisphosphate => 1-Phosphatidyl-1D-myo-inositol 4-phosphate. 1-Phosphatidyl-D-myo-inositol 4,5-bisphosphate + H2O <=> 1-Phosphatidyl-1D-myo-inositol 4-phosphate + Orthophosphate (R04404, EC 3.1.3.36). Catalysed by synaptojanin: EX895_005239.
- 1-Phosphatidyl-1D-myo-inositol 3-phosphate => 1-Phosphatidyl-1D-myo-inositol 3,5-bisphosphate. ATP + 1-Phosphatidyl-1D-myo-inositol 3-phosphate <=> ADP + 1-Phosphatidyl-1D-myo-inositol 3,5-bisphosphate (R05802, EC 2.7.1.150). Catalysed by 1-phosphatidylinositol-3-phosphate 5-kinase: EX895_000808.
- 1-Phosphatidyl-1D-myo-inositol 3,5-bisphosphate => 1-Phosphatidyl-1D-myo-inositol 5-phosphate. 1-Phosphatidyl-1D-myo-inositol 3,5-bisphosphate + H2O <=> 1-Phosphatidyl-1D-myo-inositol 5-phosphate + Orthophosphate (R10928, EC 3.1.3.95). Catalysed by myotubularin-related protein 6/7/8: EX895_003752.
- Phosphatidylinositol-3,4,5-trisphosphate => 1-Phosphatidyl-1D-myo-inositol 3,4-bisphosphate. Phosphatidylinositol-3,4,5-trisphosphate + H2O <=> 1-Phosphatidyl-1D-myo-inositol 3,4-bisphosphate + Orthophosphate (R09827, EC 3.1.3.36). Catalysed by synaptojanin: EX895_005239.
- 1-Phosphatidyl-1D-myo-inositol 3,5-bisphosphate => 1-Phosphatidyl-1D-myo-inositol 3-phosphate. 1-Phosphatidyl-1D-myo-inositol 3,5-bisphosphate + H2O <=> 1-Phosphatidyl-1D-myo-inositol 3-phosphate + Orthophosphate (R12124, EC 3.1.3.-). Catalysed by phosphatidylinositol 3,5-bisphosphate 5-phosphatase: EX895_003249.
- 1-Phosphatidyl-1D-myo-inositol 4-phosphate => 1-Phosphatidyl-D-myo-inositol. 1-Phosphatidyl-1D-myo-inositol 4-phosphate + H2O <=> 1-Phosphatidyl-D-myo-inositol + Orthophosphate (R11680, EC 3.1.3.-). Catalysed by phosphatidylinositol 4-phosphatase: EX895_000444.
- myo-Inositol 4-phosphate => myo-Inositol. myo-Inositol 4-phosphate + H2O <=> myo-Inositol + Orthophosphate (R01186, EC 3.1.3.25). Catalysed by myo-inositol-1(or 4)-monophosphatase: EX895_005408.
- D-myo-Inositol 1,4,5-trisphosphate => 1D-myo-Inositol 1,4,5,6-tetrakisphosphate. ATP + D-myo-Inositol 1,4,5-trisphosphate <=> ADP + 1D-myo-Inositol 1,4,5,6-tetrakisphosphate (R05800, EC 2.7.1.151). Catalysed by inositol-polyphosphate multikinase: EX895_005705.
- 1D-myo-Inositol 1,4,5,6-tetrakisphosphate => 1D-myo-Inositol 1,3,4,5,6-pentakisphosphate. ATP + 1D-myo-Inositol 1,4,5,6-tetrakisphosphate <=> ADP + 1D-myo-Inositol 1,3,4,5,6-pentakisphosphate (R05801, EC 2.7.1.151). Catalysed by inositol-polyphosphate multikinase: EX895_005705.
- Phytic acid => 1-Diphosinositol pentakisphosphate. ATP + Phytic acid <=> ADP + 1-Diphosinositol pentakisphosphate (R05799, EC 2.7.4.24). Catalysed by inositol-hexakisphosphate/diphosphoinositol-pentakisphosphate 1-kinase: EX895_004180.
- 1-Diphosinositol pentakisphosphate => 1D-myo-Inositol 1,5-bis(diphosphate) 2,3,4,6-tetrakisphosphate. ATP + 1-Diphosinositol pentakisphosphate <=> ADP + 1D-myo-Inositol 1,5-bis(diphosphate) 2,3,4,6-tetrakisphosphate (R10548, EC 2.7.4.21). Catalysed by inositol-hexakisphosphate 5-kinase: EX895_006322.
- Phytic acid => 5-PP-InsP5. ATP + Phytic acid <=> ADP + 5-PP-InsP5 (R09087, EC 2.7.4.21). Catalysed by inositol-hexakisphosphate 5-kinase: EX895_006322.
- 5-PP-InsP5 => 1D-myo-Inositol 1,5-bis(diphosphate) 2,3,4,6-tetrakisphosphate. ATP + 5-PP-InsP5 <=> ADP + 1D-myo-Inositol 1,5-bis(diphosphate) 2,3,4,6-tetrakisphosphate (R08964, EC 2.7.4.24). Catalysed by inositol-hexakisphosphate/diphosphoinositol-pentakisphosphate 1-kinase: EX895_004180.
- D-Glucose 6-phosphate <=> 1D-myo-Inositol 3-phosphate (R07324, EC 5.5.1.4). Catalysed by myo-inositol-1-phosphate synthase: EX895_002910.

The pathway described above: Inositol phosphate metabolism - Sporisorium graminicola
KEGG pathway sgra00562
Class: Metabolism > Carbohydrate metabolism
